AT1G13230
Organism: Arabidopsis thaliana

Receptors in cell-cell communication lists:
AT1G16260: listed by PlantPhoneDB; from orthologs
AT1G17910: listed by PlantPhoneDB; from orthologs
AT1G19390: listed by PlantPhoneDB; from orthologs
AT1G25390: listed by PlantPhoneDB; from orthologs
AT1G69730: listed by PlantPhoneDB; from orthologs
AT1G69910: listed by PlantPhoneDB; from orthologs
AT2G23450: listed by PlantPhoneDB; from orthologs
AT3G25490: listed by PlantPhoneDB; from orthologs
AT3G53840: listed by PlantPhoneDB; from orthologs
AT4G31100: listed by PlantPhoneDB; from orthologs
AT4G31110: listed by PlantPhoneDB; from orthologs
AT5G02070: listed by PlantPhoneDB; from orthologs
AT5G66790: listed by PlantPhoneDB; from orthologs
RFO1: listed by PlantPhoneDB; from orthologs
WAK1 (Wall-associated receptor kinase 1): listed by PlantPhoneDB; from orthologs
WAK2 (Wall-associated receptor kinase 2): listed by PlantPhoneDB; from orthologs
WAK3 (Wall-associated receptor kinase 3): listed by PlantPhoneDB; from orthologs
WAK4 (Wall-associated receptor kinase 4): listed by PlantPhoneDB; from orthologs
WAK5 (Wall-associated receptor kinase 5): listed by PlantPhoneDB; from orthologs
WAKL1 (Wall-associated receptor kinase-like 1): listed by PlantPhoneDB; from orthologs
WAKL10 (Wall-associated receptor kinase-like 10): listed by PlantPhoneDB; from orthologs
WAKL2 (Wall-associated receptor kinase-like 2): listed by PlantPhoneDB; from orthologs
WAKL3 (Wall-associated receptor kinase-like 3): listed by PlantPhoneDB; from orthologs
WAKL4 (Wall-associated receptor kinase-like 4): listed by PlantPhoneDB; from orthologs
WAKL5 (Wall-associated receptor kinase-like 5): listed by PlantPhoneDB; from orthologs
WAKL6 (Wall-associated receptor kinase-like 6): listed by PlantPhoneDB; from orthologs